Pathway: Inositol phosphate metabolism - Mariniflexile rhizosphaerae
KEGG pathway marf00562
Organism: Mariniflexile rhizosphaerae (Prokaryotes > Bacteria > Bacteroidota > Mariniflexile)
Projected from a reference pathway through KEGG orthologs, so not all of it need apply to this organism.
Class: Metabolism > Carbohydrate metabolism

Reactions:
  Glycerone phosphate => D-Glyceraldehyde 3-phosphate. D-Glyceraldehyde 3-phosphate <=> Glycerone phosphate (R01015, EC 5.3.1.1). Catalysed by triosephosphate isomerase (TIM): CJ739_278.
  myo-Inositol => D-Glucuronate. myo-Inositol + Oxygen <=> D-Glucuronate + H2O (R01184, EC 1.13.99.1). Catalysed by inositol oxygenase: CJ739_2433.
  Phytic acid => D-myo-Inositol 1,2,4,5,6-pentakisphosphate. Phytic acid + H2O <=> D-myo-Inositol 1,2,4,5,6-pentakisphosphate + Orthophosphate (R03371, EC 3.1.3.8). Catalysed by 3-phytase: CJ739_1317.
